A KEGG organism pathway
Organism: Salvia hispanica (chia) (Eukaryotes > Plants > Eudicots > Mint family)
The steps and any description are KEGG's general ones. This genome's genes are matched to them by orthology.

Reaction sequence 1:
(1) Propanoyl-CoA <=> Propenoyl-CoA. Propanoyl-CoA + Oxygen <=> Propenoyl-CoA + Hydrogen peroxide (R12356, EC 1.3.3.6). Catalysed by acyl-CoA oxidase: 125194315, 125194316, 125196556, ACX4 (125222490).
(2) Propenoyl-CoA <=> 3-Hydroxypropionyl-CoA. 3-Hydroxypropionyl-CoA <=> Propenoyl-CoA + H2O (R03045, EC 4.2.1.17). Catalysed by enoyl-CoA hydratase: ECHIA (125194356).
(3) 3-Hydroxypropionyl-CoA => 3-Hydroxypropanoate. 3-Hydroxypropanoate + CoA <=> 3-Hydroxypropionyl-CoA + H2O (R03158, EC 3.1.2.4). Catalysed by 3-hydroxyisobutyryl-CoA hydrolase: 125188100, 125188480, 125191603, 125197187, 125221544, 125202525.
(4) 3-Hydroxypropanoate <=> 3-Oxopropanoate. 3-Hydroxypropanoate + NAD+ <=> 3-Oxopropanoate + NADH + H+ (R01608, EC 1.1.1.59). Catalysed by 3-hydroxyisobutyrate/3-hydroxypropionate dehydrogenase: 125187469.
(5) 3-Oxopropanoate => Acetyl-CoA. 3-Oxopropanoate + CoA + NAD+ <=> Acetyl-CoA + CO2 + NADH + H+ (R00705, EC 1.2.1.18, 1.2.1.27). Catalysed by malonate-semialdehyde dehydrogenase (acetylating) / methylmalonate-semialdehyde dehydrogenase: 125223221, ALDH6B2 (125223402). Alternatively: 3-Oxopropanoate + CoA + NADP+ <=> Acetyl-CoA + CO2 + NADPH + H+ (R00706, EC 1.2.1.18). Catalysed by malonate-semialdehyde dehydrogenase (acetylating) / methylmalonate-semialdehyde dehydrogenase: 125223221, ALDH6B2.

Further reactions:
* Propanoyl-CoA <=> Propionyladenylate. Propionyladenylate + CoA <=> AMP + Propanoyl-CoA (R00926, EC 6.2.1.1). Catalysed by acetyl-CoA synthetase: 125221616.
* Propionyladenylate <=> Propanoate. ATP + Propanoate <=> Diphosphate + Propionyladenylate (R01354, EC 6.2.1.1). Catalysed by acetyl-CoA synthetase: 125221616.
* Thiamin diphosphate + 2-Oxobutanoate => 2-(alpha-Hydroxypropyl)thiamine diphosphate. 2-Oxobutanoate + Thiamin diphosphate <=> 2-(alpha-Hydroxypropyl)thiamine diphosphate + CO2 (R10996, EC 1.2.4.4). Catalysed by 2-oxoisovalerate dehydrogenase E1 component subunit alpha: 125205533, 125208179, 125222931; 2-oxoisovalerate dehydrogenase E1 component subunit beta: 125215088.
* 2-(alpha-Hydroxypropyl)thiamine diphosphate + Enzyme N6-(lipoyl)lysine <=> Enzyme N6-(S-propyldihydrolipoyl)lysine + Thiamin diphosphate (R10997, EC 1.2.4.4). Catalysed by 2-oxoisovalerate dehydrogenase E1 component subunit alpha: 125205533, 125208179, 125222931; 2-oxoisovalerate dehydrogenase E1 component subunit beta: 125215088.
* Enzyme N6-(S-propyldihydrolipoyl)lysine => Enzyme N6-(dihydrolipoyl)lysine + Propanoyl-CoA. Propanoyl-CoA + Enzyme N6-(dihydrolipoyl)lysine <=> CoA + Enzyme N6-(S-propyldihydrolipoyl)lysine (R10998, EC 2.3.1.168). Catalysed by 2-oxoisovalerate dehydrogenase E2 component (dihydrolipoyl transacylase): BCE2 (125221657).
* Enzyme N6-(dihydrolipoyl)lysine => Enzyme N6-(lipoyl)lysine. Enzyme N6-(dihydrolipoyl)lysine + NAD+ <=> Enzyme N6-(lipoyl)lysine + NADH + H+ (R07618, EC 1.8.1.4). Catalysed by dihydrolipoyl dehydrogenase: 125185625, 125204816, 125205348, 125205643, 125193974, 125214654.
* Acetyl-CoA => Malonyl-CoA. ATP + Acetyl-CoA + HCO3- <=> ADP + Orthophosphate + Malonyl-CoA (R00742, EC 6.4.1.2). Catalysed by acetyl-CoA carboxylase, biotin carboxylase subunit: 125207347, 125210767, 125213153; acetyl-CoA carboxylase carboxyl transferase subunit alpha: CAC3 (125222188), 125222552; acetyl-CoA carboxylase carboxyl transferase subunit beta: accD (54110978), 125213838; acetyl-CoA carboxylase biotin carboxyl carrier protein: 125189241, 125207345, 125210279, 125213190, 125215407; acetyl-CoA carboxylase / biotin carboxylase 1: 125223679.
* Malonyl-CoA => Acetyl-CoA. Malonyl-CoA <=> Acetyl-CoA + CO2 (R00233, EC 4.1.1.9). Catalysed by malonyl-CoA decarboxylase: 125193983.
* (S)-Methylmalonate semialdehyde => Propanoyl-CoA. (S)-Methylmalonate semialdehyde + CoA + NAD+ <=> Propanoyl-CoA + CO2 + NADH + H+ (R00935, EC 1.2.1.27). Catalysed by malonate-semialdehyde dehydrogenase (acetylating) / methylmalonate-semialdehyde dehydrogenase: 125223221, ALDH6B2.
* Succinate <=> Succinyl-CoA. GTP + Succinate + CoA <=> GDP + Orthophosphate + Succinyl-CoA (R00432, EC 6.2.1.4). Catalysed by succinyl-CoA synthetase alpha subunit: 125188728, 125202179; succinyl-CoA synthetase beta subunit: 125202298, 125203450.
* 2-Hydroxybutanoic acid <=> 2-Oxobutanoate. 2-Hydroxybutanoic acid + NAD+ <=> 2-Oxobutanoate + NADH + H+ (R01000, EC 1.1.1.27). Catalysed by L-lactate dehydrogenase: 125191666, 125192441.

This pathway is Propanoate metabolism - Salvia hispanica (chia).
KEGG pathway shis00640
Class: Metabolism > Carbohydrate metabolism
